CTP biosynthesis via salvage pathway in Arabidopsis lyrata subsp. lyrata

Class: Pyrimidine metabolism. Proteins placed by automatic annotation (unreviewed entries).

Sub-pathway: CTP from cytidine
Step 1 of 3: uridine/cytidine kinase (EC 2.7.1.48). Genes: ARALYDRAFT_329032 (D7MF90)
  uridine + ATP = UMP + ADP + H(+) [RHEA:16825]
  cytidine + ATP = CMP + ADP + H(+) [RHEA:24674]
Step 1 of 3: uridine/cytidine kinase (EC 2.7.1.48). Genes: ARALYDRAFT_904933 (D7LLX3), ARALYDRAFT_664586 (D7LPH1), ARALYDRAFT_493890 (D7MJ16)
  cytidine + ATP = CMP + ADP + H(+) [RHEA:24674]
  uridine + ATP = UMP + ADP + H(+) [RHEA:16825]
